Organism: Saccharomonospora marina XMU15. Proteins placed by automatic annotation (unreviewed entries).

Sub-pathway: N(2)-acetyl-L-ornithine from L-glutamate
Step 1 of 4: amino-acid N-acetyltransferase (EC 2.3.1.1); glutamate N-acetyltransferase (EC 2.3.1.35). Genes: argJ (SacmaDRAFT_3488, H5WWU1)
  L-glutamate + acetyl-CoA = N-acetyl-L-glutamate + CoA + H(+) [RHEA:24292]
  N(2)-acetyl-L-ornithine + L-glutamate = N-acetyl-L-glutamate + L-ornithine [RHEA:15349]
Step 2 of 4: acetylglutamate kinase (EC 2.7.2.8). Genes: argB (SacmaDRAFT_3487, H5WWU0)
  N-acetyl-L-glutamate + ATP = N-acetyl-L-glutamyl 5-phosphate + ADP [RHEA:14629]
Step 3 of 4: N-acetyl-gamma-glutamyl-phosphate reductase (EC 1.2.1.38). Genes: argC (SacmaDRAFT_3489, H5WWU2)
  N-acetyl-L-glutamate 5-semialdehyde + phosphate + NADP(+) = N-acetyl-L-glutamyl 5-phosphate + NADPH + H(+) [RHEA:21588]
Step 4 of 4: acetylornithine transaminase (EC 2.6.1.11). Genes: argD (SacmaDRAFT_3486, H5WWT9)
  N(2)-acetyl-L-ornithine + 2-oxoglutarate = N-acetyl-L-glutamate 5-semialdehyde + L-glutamate [RHEA:18049]

Sub-pathway: carbamoyl phosphate from bicarbonate
Step 1 of 1: carbamoyl-phosphate synthase (glutamine-hydrolyzing) (EC 6.3.5.5). Genes: carA (SacmaDRAFT_3342, H5XAR2)
  hydrogencarbonate + L-glutamine + 2 ATP + H2O = carbamoyl phosphate + L-glutamate + 2 ADP + phosphate + 2 H(+) [RHEA:18633]
  L-glutamine + H2O = L-glutamate + NH4(+) [RHEA:15889]
Step 1 of 1: carbamoyl-phosphate synthase (glutamine-hydrolyzing) (EC 6.3.5.5); carbamoyl-phosphate synthase (ammonia) (EC 6.3.4.16). Genes: carB (SacmaDRAFT_3341, H5XAR1)
  hydrogencarbonate + L-glutamine + 2 ATP + H2O = carbamoyl phosphate + L-glutamate + 2 ADP + phosphate + 2 H(+) [RHEA:18633]
  hydrogencarbonate + NH4(+) + 2 ATP = carbamoyl phosphate + 2 ADP + phosphate + 2 H(+) [RHEA:18029]

Sub-pathway: L-arginine from L-ornithine and carbamoyl phosphate
Step 2 of 3: argininosuccinate synthase (EC 6.3.4.5). Genes: argG (SacmaDRAFT_3483, H5WWT6)
  L-citrulline + L-aspartate + ATP = 2-(N(omega)-L-arginino)succinate + AMP + diphosphate + H(+) [RHEA:10932]
Step 3 of 3: argininosuccinate lyase (EC 4.3.2.1). Genes: argH (SacmaDRAFT_3482, H5WWT5)
  2-(N(omega)-L-arginino)succinate = fumarate + L-arginine [RHEA:24020]

Not placed at a step:
Other members. Genes: argR (SacmaDRAFT_3484, H5WWT7), SacmaDRAFT_3128 (H5X7R6)

Pathway: L-arginine biosynthesis (amino-acid biosynthesis) in Saccharomonospora marina XMU15.
